# Protein homeostasis > proteolysis > protease inhibitor activities > PR6 protease inhibitor

Organism: Solanum lycopersicum
Source: MapMan bin assignment (PLAZA 5.0)

Genes assigned to this bin (17):
ER1 LOC101247257 LOC101247557 LOC101247857 LOC101248138 LOC101254438 LOC101256437 LOC101266562 LOC543954 Solyc06g069400.4 Solyc08g080020.1 Solyc09g083430.3 Solyc09g083435.1 Solyc09g084490.4 Solyc09g089490.4 Solyc09g089500.3 Solyc09g089540.4

Identifier: 19.4.6.4
Parent bin: Protein homeostasis > proteolysis > protease inhibitor activities
